IMP biosynthesis via de novo pathway in Haploplasma axanthum

Class: Purine metabolism. Proteins placed by automatic annotation (unreviewed entries).

Sub-pathway: 5-amino-1-(5-phospho-D-ribosyl)imidazole-4-carboxamide from 5-amino-1-(5-phospho-D-ribosyl)imidazole-4-carboxylate
Step 2 of 2: adenylosuccinate lyase (EC 4.3.2.2). Genes: purB (NCTC10138_00805, A0A449BDC9)
  N(6)-(1,2-dicarboxyethyl)-AMP = fumarate + AMP [RHEA:16853]
  (2S)-2-[5-amino-1-(5-phospho-beta-D-ribosyl)imidazole-4-carboxamido]succinate = 5-amino-1-(5-phospho-beta-D-ribosyl)imidazole-4-carboxamide + fumarate [RHEA:23920]
